HYI
Organism: Homo sapiens

Predicted complexes listed under this subunit:
1. DDAH2, HYI [hu.MAP3]
2. HYI, ZNF319 [hu.MAP3]
3. DDAH2, HYI, ZNF319 [hu.MAP3]